Pyruvate metabolism - Aethina tumida (small hive beetle)
KEGG pathway atd00620
Organism: Aethina tumida (small hive beetle) (Eukaryotes > Animals > Insects > Coleoptera)
The steps and any description are KEGG's general ones. This genome's genes are matched to them by orthology.
Class: Metabolism > Carbohydrate metabolism

## Pyruvate oxidation, pyruvate => acetyl-CoA (module M00307, complete in this genome)
1. Pyruvate + Thiamin diphosphate => 2-(alpha-Hydroxyethyl)thiamine diphosphate. Pyruvate + Thiamin diphosphate <=> 2-(alpha-Hydroxyethyl)thiamine diphosphate + CO2 (R00014, EC 1.2.4.1). Catalysed by pyruvate dehydrogenase E1 component subunit alpha: 109594613, 109599527; pyruvate dehydrogenase E1 component subunit beta: Pdhb (109598628), 109609496.
2. 2-(alpha-Hydroxyethyl)thiamine diphosphate + Enzyme N6-(lipoyl)lysine <=> [Dihydrolipoyllysine-residue acetyltransferase] S-acetyldihydrolipoyllysine + Thiamin diphosphate (R03270, EC 1.2.4.1). Catalysed by pyruvate dehydrogenase E1 component subunit alpha: 109594613, 109599527; pyruvate dehydrogenase E1 component subunit beta: Pdhb, 109609496.
3. [Dihydrolipoyllysine-residue acetyltransferase] S-acetyldihydrolipoyllysine <=> Acetyl-CoA + Enzyme N6-(dihydrolipoyl)lysine. Acetyl-CoA + Enzyme N6-(dihydrolipoyl)lysine <=> CoA + [Dihydrolipoyllysine-residue acetyltransferase] S-acetyldihydrolipoyllysine (R02569, EC 2.3.1.12). Catalysed by pyruvate dehydrogenase E2 component (dihydrolipoyllysine-residue acetyltransferase): muc (109599828), 109601460.
- Alternative to steps 1-3: Pyruvate => Acetyl-CoA. Pyruvate + CoA + NAD+ <=> Acetyl-CoA + CO2 + NADH + H+ (R00209, EC 1.2.1.104). Catalysed by pyruvate dehydrogenase E1 component subunit alpha: 109594613, 109599527; pyruvate dehydrogenase E1 component subunit beta: Pdhb, 109609496; dihydrolipoyl dehydrogenase: 109598649; pyruvate dehydrogenase E2 component (dihydrolipoyllysine-residue acetyltransferase): muc, 109601460.
4. Enzyme N6-(dihydrolipoyl)lysine <=> Enzyme N6-(lipoyl)lysine. Enzyme N6-(dihydrolipoyl)lysine + NAD+ <=> Enzyme N6-(lipoyl)lysine + NADH + H+ (R07618, EC 1.8.1.4). Catalysed by dihydrolipoyl dehydrogenase: 109598649.

## Further reactions
- (S)-Malate <=> Pyruvate + CO2. (S)-Malate + NADP+ <=> Pyruvate + CO2 + NADPH + H+ (R00216, EC 1.1.1.40). Catalysed by malate dehydrogenase (oxaloacetate-decarboxylating)(NADP+): 109596322, 109595332, 109599469.
- Oxaloacetate <=> (S)-Malate. (S)-Malate + NAD+ <=> Oxaloacetate + NADH + H+ (R00342, EC 1.1.1.37). Catalysed by malate dehydrogenase: Mdh1 (109606052); malate dehydrogenase: 109596759, 109600830, 109599676, Mdh2 (109602600), 109599160, 109599161.
- Phosphoenolpyruvate => Pyruvate. ATP + Pyruvate <=> ADP + Phosphoenolpyruvate (R00200, EC 2.7.1.40). Catalysed by pyruvate kinase: 109603137, 109604182, 126266218, 126266432.
- Acetyl phosphate => Acetate. Acetyl phosphate + H2O <=> Acetate + Orthophosphate (R00317, EC 3.6.1.7). Catalysed by acylphosphatase: 109596060, 109595713, 109593934.
- Acetate <=> Acetyl adenylate. ATP + Acetate <=> Diphosphate + Acetyl adenylate (R00316, EC 6.2.1.1). Catalysed by acetyl-CoA synthetase: AcCoAS (109600455).
- Acetyl adenylate <=> Acetyl-CoA. Acetyl adenylate + CoA <=> AMP + Acetyl-CoA (R00236, EC 6.2.1.1). Catalysed by acetyl-CoA synthetase: AcCoAS.
- Acetyl-CoA => Acetoacetyl-CoA. 2 Acetyl-CoA <=> CoA + Acetoacetyl-CoA (R00238, EC 2.3.1.9). Catalysed by acetyl-CoA C-acetyltransferase: Acat1 (109596666), Acat2 (109594892).
- Pyruvate => Oxaloacetate. ATP + Pyruvate + HCO3- <=> ADP + Orthophosphate + Oxaloacetate (R00344, EC 6.4.1.1). Catalysed by pyruvate carboxylase: 109598601, 109598602.
- Acetyl-CoA => Malonyl-CoA. ATP + Acetyl-CoA + HCO3- <=> ADP + Orthophosphate + Malonyl-CoA (R00742, EC 6.4.1.2). Catalysed by acetyl-CoA carboxylase / biotin carboxylase 1: 109602426.
- Phosphoenolpyruvate => Pyruvate. Nucleoside triphosphate + Pyruvate <=> NDP + Phosphoenolpyruvate (R02320, EC 2.7.1.40). Catalysed by pyruvate kinase: 109603137, 109604182, 126266218, 126266432.
- Oxaloacetate <=> Phosphoenolpyruvate. GTP + Oxaloacetate <=> GDP + Phosphoenolpyruvate + CO2 (R00431, EC 4.1.1.32). Catalysed by phosphoenolpyruvate carboxykinase (GTP): 109595928.
- Oxaloacetate <=> Phosphoenolpyruvate. ITP + Oxaloacetate <=> IDP + Phosphoenolpyruvate + CO2 (R00726, EC 4.1.1.32). Catalysed by phosphoenolpyruvate carboxykinase (GTP): 109595928.
- (S)-Malate <=> Fumarate. (S)-Malate <=> Fumarate + H2O (R01082, EC 4.2.1.2). Catalysed by fumarate hydratase, class II: 109594137.
- (S)-Lactate <=> Pyruvate. (S)-Lactate + NAD+ <=> Pyruvate + NADH + H+ (R00703, EC 1.1.1.27). Catalysed by L-lactate dehydrogenase: 109600935.
- Ethanol <=> Acetaldehyde. Ethanol + NADP+ <=> Acetaldehyde + NADPH + H+ (R00746, EC 1.1.1.2). Catalysed by alcohol dehydrogenase (NADP+): 109597370, 109609318, 109609326, 109609343, 109609344, 109609345.
- Acetaldehyde <=> Acetate. Acetaldehyde + NAD+ + H2O <=> Acetate + NADH + H+ (R00710, EC 1.2.1.3). Catalysed by aldehyde dehydrogenase (NAD+): 109597003, 109605970, 109608700, 109599305, 109599311; aldehyde dehydrogenase family 7 member A1: Aldh7A1 (109609044).
- Ethanol <=> Acetaldehyde. Ethanol + NAD+ <=> Acetaldehyde + NADH + H+ (R00754, EC 1.1.1.1). Catalysed by S-(hydroxymethyl)glutathione dehydrogenase / alcohol dehydrogenase: Fdh (109598526).
- (R)-S-Lactoylglutathione => (R)-Lactate. (R)-S-Lactoylglutathione + H2O <=> Glutathione + (R)-Lactate (R01736, EC 3.1.2.6). Catalysed by hydroxyacylglutathione hydrolase: 109596723.
- (R)-Lactaldehyde <=> Methylglyoxal. (R)-Lactaldehyde + NAD+ <=> Methylglyoxal + NADH + H+ (R02527, EC 1.1.1.79). Catalysed by glyoxylate/hydroxypyruvate reductase: 109603522, 109600358, 109600353, 126264407.
- (R)-S-Lactoylglutathione <=> Methylglyoxal. (R)-S-Lactoylglutathione <=> Glutathione + Methylglyoxal (R02530, EC 4.4.1.5). Catalysed by lactoylglutathione lyase: 109597439.

## Compounds on the reference map, across all species
Pyruvate; Acetyl-CoA; Acetate; Oxaloacetate; Succinate; Formate; Thiamin diphosphate; Phosphoenolpyruvate; Malonyl-CoA; Acetaldehyde; Fumarate; (S)-Malate; (S)-Lactate; Acetyl phosphate; (R)-Lactate; Acetoacetyl-CoA; (S)-Lactaldehyde; Ethanol; Methylglyoxal; (R)-Lactaldehyde; (R)-2-Hydroxybutane-1,2,4-tricarboxylate; (R)-2-Ethylmalate; alpha-Isopropylmalate; Acetylenedicarboxylate; (R)-S-Lactoylglutathione; 2-Hydroxyethylenedicarboxylate; 2-(alpha-Hydroxyethyl)thiamine diphosphate; Acetyl adenylate; 2-Propylmalate; Enzyme N6-(lipoyl)lysine; Enzyme N6-(dihydrolipoyl)lysine; [Dihydrolipoyllysine-residue acetyltransferase] S-acetyldihydrolipoyllysine

## Modules complete in this genome
- Pyruvate oxidation, pyruvate => acetyl-CoA (M00307)

## Related pathways
- Glycolysis / Gluconeogenesis; Citrate cycle (TCA cycle); Fatty acid biosynthesis; Alanine, aspartate and glutamate metabolism; Glycine, serine and threonine metabolism; Valine, leucine and isoleucine biosynthesis; Glyoxylate and dicarboxylate metabolism; Propanoate metabolism; Butanoate metabolism; Nicotinate and nicotinamide metabolism
